Pathway: Cysteine and methionine metabolism - Enterococcus cecorum
KEGG pathway ecec00270
Organism: Enterococcus cecorum (Prokaryotes > Bacteria > Bacilli > Enterococcus)
Derived from the reference map by orthology, which does not show that the pathway is active here.
Class: Metabolism > Amino acid metabolism

[Cysteine biosynthesis, serine => cysteine (module M00021, complete in this genome)]
(1) L-Serine <=> O-Acetyl-L-serine. L-Serine + Acetyl-CoA <=> O-Acetyl-L-serine + CoA (R00586, EC 2.3.1.30). Catalysed by serine O-acetyltransferase: cysE (NCTC12421_00062).
(2) O-Acetyl-L-serine + Hydrogen sulfide => L-Cysteine. O-Acetyl-L-serine + Hydrogen sulfide <=> L-Cysteine + Acetate (R00897, EC 2.5.1.47). Catalysed by cysteine synthase: cysK (NCTC12421_01207).

[Methionine biosynthesis, aspartate => homoserine => methionine (module M00017, partly present)]
(1) L-Aspartate => 4-Phospho-L-aspartate. ATP + L-Aspartate <=> ADP + 4-Phospho-L-aspartate (R00480, EC 2.7.2.4). Catalysed by aspartate kinase: thrA (NCTC12421_00702).
(2) 4-Phospho-L-aspartate => L-Aspartate 4-semialdehyde. L-Aspartate 4-semialdehyde + Orthophosphate + NADP+ <=> 4-Phospho-L-aspartate + NADPH + H+ (R02291, EC 1.2.1.11). Catalysed by aspartate-semialdehyde dehydrogenase: asd (NCTC12421_01715).
(3) L-Aspartate 4-semialdehyde <=> L-Homoserine. L-Homoserine + NAD+ <=> L-Aspartate 4-semialdehyde + NADH + H+ (R01773, EC 1.1.1.3). Catalysed by homoserine dehydrogenase: hom (NCTC12421_00896). Alternatively: L-Homoserine + NADP+ <=> L-Aspartate 4-semialdehyde + NADPH + H+ (R01775, EC 1.1.1.3). Catalysed by homoserine dehydrogenase: hom.
(4) L-Homoserine <=> O-Succinyl-L-homoserine. Succinyl-CoA + L-Homoserine <=> CoA + O-Succinyl-L-homoserine (R01777, EC 2.3.1.46). Catalysed by homoserine O-succinyltransferase/O-acetyltransferase: metA (NCTC12421_00899).
(5) O-Succinyl-L-homoserine => L-Cystathionine. O-Succinyl-L-homoserine + L-Cysteine <=> L-Cystathionine + Succinate (R03260, EC 2.5.1.48). Catalysed by cystathionine gamma-synthase: metI (NCTC12421_00450).
(6) From the product of step 3: L-Homoserine => O-Phospho-L-homoserine. ATP + L-Homoserine <=> ADP + O-Phospho-L-homoserine (R01771, EC 2.7.1.39). Catalysed by homoserine kinase: thrB (NCTC12421_00898).
(7) O-Phospho-L-homoserine => L-Cystathionine. Reaction R13363. No gene is listed for this step.
(8) L-Cystathionine => L-Homocysteine. L-Cystathionine + H2O <=> L-Homocysteine + Ammonia + Pyruvate (R01286, EC 4.4.1.13). Catalysed by cysteine-S-conjugate beta-lyase: patB (NCTC12421_00449).
(9) L-Homocysteine => L-Methionine. Reaction R00946 or R04405. No gene is listed for this step.

[Further reactions]
- S-Adenosylmethioninamine => 5'-Methylthioadenosine. S-Adenosylmethioninamine + Putrescine <=> 5'-Methylthioadenosine + Spermidine (R01920, EC 2.5.1.16). Catalysed by spermidine synthase: speE (NCTC12421_00667).
- 5'-Methylthioadenosine => 5-Methylthio-D-ribose. 5'-Methylthioadenosine + H2O <=> Adenine + 5-Methylthio-D-ribose (R01401, EC 3.2.2.9). Catalysed by adenosylhomocysteine nucleosidase: mtnN (NCTC12421_01923).
- S-Methyl-5-thio-D-ribulose 1-phosphate => 2,3-Diketo-5-methylthiopentyl-1-phosphate. S-Methyl-5-thio-D-ribulose 1-phosphate <=> 2,3-Diketo-5-methylthiopentyl-1-phosphate + H2O (R07392, EC 4.2.1.109). Catalysed by methylthioribulose-1-phosphate dehydratase: NCTC12421_01312.
- S-Adenosyl-L-homocysteine => S-Ribosyl-L-homocysteine. S-Adenosyl-L-homocysteine + H2O <=> S-Ribosyl-L-homocysteine + Adenine (R00194, EC 3.2.2.9). Catalysed by adenosylhomocysteine nucleosidase: mtnN.
- S-Ribosyl-L-homocysteine => L-Homocysteine. S-Ribosyl-L-homocysteine <=> (S)-4,5-Dihydroxypentane-2,3-dione + L-Homocysteine (R01291, EC 4.4.1.21). Catalysed by S-ribosylhomocysteine lyase: luxS (NCTC12421_01716).
- S-Adenosyl-L-methionine => S-Adenosyl-L-homocysteine. S-Adenosyl-L-methionine + DNA cytosine <=> S-Adenosyl-L-homocysteine + 5-Methylcytosine in DNA (R04858, EC 2.1.1.37). Catalysed by DNA (cytosine-5)-methyltransferase 1: haeIIIM_1 (NCTC12421_00582), haeIIIM_2 (NCTC12421_00586).
- Methanethiol => L-Methionine. O-Acetyl-L-homoserine + Methanethiol <=> L-Methionine + Acetate (R00651, EC 2.5.1.49). Catalysed by O-acetylhomoserine (thiol)-lyase: mdeA (NCTC12421_00462).
- L-Homocysteine => L-Methionine. S-Methyl-L-methionine + L-Homocysteine <=> 2 L-Methionine (R11063, EC 2.1.1.10). Catalysed by homocysteine S-methyltransferase: mmuM (NCTC12421_01066).
- L-Homoserine => O-Acetyl-L-homoserine. Acetyl-CoA + L-Homoserine <=> CoA + O-Acetyl-L-homoserine (R01776, EC 2.3.1.31). Catalysed by homoserine O-succinyltransferase/O-acetyltransferase: metA.
- O-Acetyl-L-homoserine => L-Homocysteine. O-Acetyl-L-homoserine + Hydrogen sulfide <=> L-Homocysteine + Acetate (R01287, EC 2.5.1.49). Catalysed by O-acetylhomoserine (thiol)-lyase: mdeA.
- O-Acetyl-L-homoserine => L-Homocysteine. O-Acetyl-L-homoserine + Thiosulfate + Thioredoxin + H+ <=> L-Homocysteine + Sulfite + Thioredoxin disulfide + Acetate (R02026). Catalysed by cystathionine gamma-synthase: metI; O-acetylhomoserine (thiol)-lyase: mdeA.
- O-Acetyl-L-homoserine => L-Cystathionine. O-Acetyl-L-homoserine + L-Cysteine <=> L-Cystathionine + Acetate (R03217, EC 2.5.1.48). Catalysed by cystathionine gamma-synthase: metI.
- O-Succinyl-L-homoserine => 2-Oxobutanoate. O-Succinyl-L-homoserine + H2O <=> 2-Oxobutanoate + Succinate + Ammonia (R00999, EC 2.5.1.48). Catalysed by cystathionine gamma-synthase: metI.
- 2-Oxobutanoate <=> (S)-2-Aminobutanoate. (S)-2-Aminobutanoate + 2-Oxoglutarate <=> 2-Oxobutanoate + L-Glutamate (R10991, EC 2.6.1.42). Catalysed by branched-chain amino acid aminotransferase: ilvE (NCTC12421_00597).
- (S)-2-Aminobutanoate => gamma-L-Glutamyl-L-2-aminobutyrate. ATP + L-Glutamate + (S)-2-Aminobutanoate <=> ADP + Orthophosphate + gamma-L-Glutamyl-L-2-aminobutyrate (R10993, EC 6.3.2.2). Catalysed by glutamate---cysteine ligase: gshAB (NCTC12421_00212).
- O-Succinyl-L-homoserine => L-Homocysteine. O-Succinyl-L-homoserine + Hydrogen sulfide <=> L-Homocysteine + Succinate (R01288, EC 2.5.1.48). Catalysed by cystathionine gamma-synthase: metI.
- L-Cysteine <=> Pyruvate. L-Cysteine + H2O <=> Hydrogen sulfide + Pyruvate + Ammonia (R00782, EC 4.4.1.13). Catalysed by cysteine-S-conjugate beta-lyase: patB.
- Mercaptopyruvate => 3-Mercaptolactate. 3-Mercaptolactate + NAD+ <=> Mercaptopyruvate + NADH + H+ (R03104, EC 1.1.1.27). Catalysed by L-lactate dehydrogenase: ldh (NCTC12421_00141), ldhB_1 (NCTC12421_00323), ldhB_2 (NCTC12421_01343).
- L-Cystine => Thiocysteine. L-Cystine + H2O <=> Pyruvate + Ammonia + Thiocysteine (R02408, EC 4.4.1.13). Catalysed by cysteine-S-conjugate beta-lyase: patB.
- L-Serine => Dehydroalanine. L-Serine <=> Dehydroalanine + H2O (R00590, EC 4.3.1.17). Catalysed by L-serine dehydratase: sdhA (NCTC12421_01191), sdhB (NCTC12421_01192).
- O-Phospho-L-serine <=> 3-Phosphonooxypyruvate. O-Phospho-L-serine + 2-Oxoglutarate <=> 3-Phosphonooxypyruvate + L-Glutamate (R04173, EC 2.6.1.52). Catalysed by phosphoserine aminotransferase: serC (NCTC12421_01727).
- 3-Phosphonooxypyruvate <=> 3-Phospho-D-glycerate. 3-Phospho-D-glycerate + NAD+ <=> 3-Phosphonooxypyruvate + NADH + H+ (R01513, EC 1.1.1.95). Catalysed by D-3-phosphoglycerate dehydrogenase / 2-oxoglutarate reductase: serA (NCTC12421_01726).
- O-Phospho-L-serine => L-Cysteine. O-Phospho-L-serine + Hydrogen sulfide <=> L-Cysteine + Orthophosphate (R07274, EC 2.5.1.47). Catalysed by cysteine synthase: cysK.
- L-Methionine S-oxide => L-Methionine. L-Methionine + Thioredoxin disulfide + H2O <=> L-Methionine S-oxide + Thioredoxin (R02025, EC 1.8.4.14). Catalysed by L-methionine (R)-S-oxide reductase: msrC (NCTC12421_01655).

[Modules complete in this genome]
- Cysteine biosynthesis, serine => cysteine (M00021)
